EMBL GEMs Desulfonatronum thiosulfatophilum ASO4 2: Glycerophospholipid metabolism
Organism: Desulfonatronum thiosulfatophilum ASO4 2
120 reactions and 19 genes.
The model file names no subsystems; reactions are grouped by the subsystem or pathway that their identifiers have in BiGG, VMH, KEGG or MetaCyc, so a group may be only a fragment of its pathway.

reaction | equation | compartment | EC | gene rule | PMID
ACPPAT120: Acyl-(acyl carrier protein):phosphate acyltransferase (C12:0) | Dodecanoyl-ACP (n-C12:0ACP) + H+ + Phosphate → Acyl carrier protein + Dodecanoly-phosphate (n-C12:0) | cytosol | - | WP_092122085.1 | -
APG3PAT120: Acyl-phosphate:glycerol-3-phosphate acyltransferase (C12:0) | Dodecanoly-phosphate (n-C12:0) + Glycerol 3-phosphate → 1-dodecanoyl-sn-glycerol 3-phosphate + H+ + Phosphate | cytosol | - | WP_092116101.1 | -
AGPAT120: 1-tetradecanoyl-sn-glycerol 3-phosphate O-acyltransferase (n-C12:0) | 1-dodecanoyl-sn-glycerol 3-phosphate + Dodecanoyl-ACP (n-C12:0ACP) → Acyl carrier protein + 1,2-didodecanoyl-sn-glycerol 3-phosphate | cytosol | 2.3.1.51 | WP_092120839.1 or WP_092122454.1 | -
DASYN120: CDP-diacylglycerol synthetase (n-C12:0) | CTP + H+ + 1,2-didodecanoyl-sn-glycerol 3-phosphate → CDP-1,2-didodecanoylglycerol + Diphosphate | cytosol | 2.7.7.41 | WP_092119131.1 or WP_092121369.1 | -
PGSA120: Phosphatidylglycerol synthase (n-C12:0) | CDP-1,2-didodecanoylglycerol + Glycerol 3-phosphate → CMP + H+ + Phosphatidylglycerophosphate (didodecanoyl, n-C12:0) | cytosol | 2.7.8.5 | WP_092116683.1 or WP_092118079.1 | -
PGPP120: Phosphatidylglycerol phosphate phosphatase (n-C14:0) | H2O + Phosphatidylglycerophosphate (didodecanoyl, n-C12:0) → Phosphatidylglycerol (didodecanoyl, n-C12:0) + Phosphate | cytosol | 3.1.3.27 | WP_092116438.1 | -
PSSA120: Phosphatidylserine syntase (n-C12:0) | CDP-1,2-didodecanoylglycerol + L-Serine → CMP + H+ + Phosphatidylserine (didodecanoyl, n-C12:0) | cytosol | 2.7.8.8 | WP_092116478.1 | -
PSD120: Phosphatidylserine decarboxylase (n-C12:0) | H+ + Phosphatidylserine (didodecanoyl, n-C12:0) → CO2 + Phosphatidylethanolamine (didodecanoyl, n-C12:0) | cytosol | 4.1.1.65 | WP_092116480.1 | -
APH120: Acylphosphatase (C12:0) | Dodecanoly-phosphate (n-C12:0) + H2O → Dodecanoate (n-C12:0) + 2 H+ + Phosphate | cytosol | - | WP_092123307.1 | -
ACPPAT140: Acyl-(acyl carrier protein):phosphate acyltransferase (C14:0) | H+ + Myristoyl-ACP (n-C14:0ACP) + Phosphate → Acyl carrier protein + Tetradecanoyl-phosphate (n-C14:0) | cytosol | - | WP_092122085.1 | -
APG3PAT140: Acyl-phosphate:glycerol-3-phosphate acyltransferase (C14:0) | Glycerol 3-phosphate + Tetradecanoyl-phosphate (n-C14:0) → 1-tetradecanoyl-sn-glycerol 3-phosphate + H+ + Phosphate | cytosol | - | WP_092116101.1 | -
AGPAT140: 1-tetradecanoyl-sn-glycerol 3-phosphate O-acyltransferase (n-C14:0) | 1-tetradecanoyl-sn-glycerol 3-phosphate + Myristoyl-ACP (n-C14:0ACP) → Acyl carrier protein + 1,2-ditetradecanoyl-sn-glycerol 3-phosphate | cytosol | 2.3.1.51 | WP_092122454.1 | -
DASYN140: CDP-diacylglycerol synthetase (n-C14:0) | CTP + H+ + 1,2-ditetradecanoyl-sn-glycerol 3-phosphate → CDP-1,2-ditetradecanoylglycerol + Diphosphate | cytosol | 2.7.7.41 | WP_092119131.1 or WP_092121369.1 | -
PGSA140: Phosphatidylglycerol synthase (n-C14:0) | CDP-1,2-ditetradecanoylglycerol + Glycerol 3-phosphate → CMP + H+ + Phosphatidylglycerophosphate (ditetradecanoyl, n-C14:0) | cytosol | - | WP_092116683.1 or WP_092118079.1 | -
PGPP140: Phosphatidylglycerol phosphate phosphatase (n-C14:0) | H2O + Phosphatidylglycerophosphate (ditetradecanoyl, n-C14:0) → Phosphatidylglycerol (ditetradecanoyl, n-C14:0) + Phosphate | cytosol | - | WP_092116438.1 | -
PSSA140: Phosphatidylserine syntase (n-C14:0) | CDP-1,2-ditetradecanoylglycerol + L-Serine → CMP + H+ + Phosphatidylserine (ditetradecanoyl, n-C14:0) | cytosol | - | WP_092116478.1 | -
PSD140: Phosphatidylserine decarboxylase (n-C14:0) | H+ + Phosphatidylserine (ditetradecanoyl, n-C14:0) → CO2 + Phosphatidylethanolamine (ditetradecanoyl, n-C14:0) | cytosol | - | WP_092116480.1 | -
APH140: Acylphosphatase (C14:0) | H2O + Tetradecanoyl-phosphate (n-C14:0) → 2 H+ + Phosphate + Tetradecanoate (n-C14:0) | cytosol | - | WP_092123307.1 | -
ACPPAT141: Acyl-(acyl carrier protein):phosphate acyltransferase (C14:1) | H+ + Phosphate + Cis-tetradec-7-enoyl-[acyl-carrier protein] (n-C14:1) → Acyl carrier protein + Tetradecanoyl-phosphate (n-C14:1) | cytosol | - | WP_092122085.1 | -
APG3PAT141: Acyl-phosphate:glycerol-3-phosphate acyltransferase (C14:1) | Glycerol 3-phosphate + Tetradecanoyl-phosphate (n-C14:1) → 1-tetradec-7-enoyl-sn-glycerol 3-phosphate + H+ + Phosphate | cytosol | - | WP_092116101.1 | -
AGPAT141: 1-tetradec-7-enoyl-sn-glycerol 3-phosphate O-acyltransferase (n-C14:1) | 1-tetradec-7-enoyl-sn-glycerol 3-phosphate + Cis-tetradec-7-enoyl-[acyl-carrier protein] (n-C14:1) → Acyl carrier protein + 1,2-ditetradec-7-enoyl-sn-glycerol 3-phosphate | cytosol | 2.3.1.51 | WP_092122454.1 | -
DASYN141: CDP-diacylglycerol synthetase (n-C14:1) | CTP + H+ + 1,2-ditetradec-7-enoyl-sn-glycerol 3-phosphate → CDP-1,2-ditetradec-7-enoylglycerol + Diphosphate | cytosol | 2.7.7.41 | WP_092119131.1 | -
PGSA141: Phosphatidylglycerol synthase (n-C14:1) | CDP-1,2-ditetradec-7-enoylglycerol + Glycerol 3-phosphate → CMP + H+ + Phosphatidylglycerophosphate (ditetradec-7-enoyl, n-C14:1) | cytosol | - | WP_092116683.1 or WP_092118079.1 | -
PGPP141: Phosphatidylglycerol phosphate phosphatase (n-C14:1) | H2O + Phosphatidylglycerophosphate (ditetradec-7-enoyl, n-C14:1) → Phosphatidylglycerol (ditetradec-7-enoyl, n-C14:1) + Phosphate | cytosol | - | WP_092116438.1 | -
PSSA141: Phosphatidylserine syntase (n-C14:1) | CDP-1,2-ditetradec-7-enoylglycerol + L-Serine → CMP + H+ + Phosphatidylserine (ditetradec-7-enoyl, n-C14:1) | cytosol | - | WP_092116478.1 | -
PSD141: Phosphatidylserine decarboxylase (n-C14:1) | H+ + Phosphatidylserine (ditetradec-7-enoyl, n-C14:1) → CO2 + Phosphatidylethanolamine (ditetradec-7-enoyl, n-C14:1) | cytosol | - | WP_092116480.1 | -
APH141: Acylphosphatase (C14:1) | H2O + Tetradecanoyl-phosphate (n-C14:1) → 2 H+ + Phosphate + Tetradecenoate (n-C14:1) | cytosol | - | WP_092123307.1 | -
ACPPAT160: Acyl-(acyl carrier protein):phosphate acyltransferase (C16:0) | H+ + Palmitoyl-ACP (n-C16:0ACP) + Phosphate → Acyl carrier protein + Hexadecanoyl-phosphate (n-C16:0) | cytosol | - | WP_092122085.1 | -
APG3PAT160: Acyl-phosphate:glycerol-3-phosphate acyltransferase (C16:0) | Glycerol 3-phosphate + Hexadecanoyl-phosphate (n-C16:0) → 1-hexadecanoyl-sn-glycerol 3-phosphate + H+ + Phosphate | cytosol | - | WP_092116101.1 | -
AGPAT160: 1-hexadecanoyl-sn-glycerol 3-phosphate O-acyltransferase (n-C16:0) | 1-hexadecanoyl-sn-glycerol 3-phosphate + Palmitoyl-ACP (n-C16:0ACP) → Acyl carrier protein + 1,2-dihexadecanoyl-sn-glycerol 3-phosphate | cytosol | 2.3.1.51 | WP_092120839.1 or WP_092122454.1 | -
DASYN160: CDP-diacylglycerol synthetase (n-C16:0) | CTP + H+ + 1,2-dihexadecanoyl-sn-glycerol 3-phosphate → CDP-1,2-dihexadecanoylglycerol + Diphosphate | cytosol | 2.7.7.41 | WP_092119131.1 or WP_092121369.1 | -
PGSA160: Phosphatidylglycerol synthase (n-C16:0) | CDP-1,2-dihexadecanoylglycerol + Glycerol 3-phosphate → CMP + H+ + Phosphatidylglycerophosphate (dihexadecanoyl, n-C16:0) | cytosol | 2.7.8.5 | WP_092116683.1 or WP_092118079.1 | -
PGPP160: Phosphatidylglycerol phosphate phosphatase (n-C16:0) | H2O + Phosphatidylglycerophosphate (dihexadecanoyl, n-C16:0) → Phosphatidylglycerol (dihexadecanoyl, n-C16:0) + Phosphate | cytosol | 3.1.3.27 | WP_092116438.1 | -
PSSA160: Phosphatidylserine syntase (n-C16:0) | CDP-1,2-dihexadecanoylglycerol + L-Serine → CMP + H+ + Phosphatidylserine (dihexadecanoyl, n-C16:0) | cytosol | 2.7.8.8 | WP_092116478.1 | -
PSD160: Phosphatidylserine decarboxylase (n-C16:0) | H+ + Phosphatidylserine (dihexadecanoyl, n-C16:0) → CO2 + Phosphatidylethanolamine (dihexadecanoyl, n-C16:0) | cytosol | 4.1.1.65 | WP_092116480.1 | -
APH160: Acylphosphatase (C16:0) | H2O + Hexadecanoyl-phosphate (n-C16:0) → 2 H+ + Hexadecanoate (n-C16:0) + Phosphate | cytosol | - | WP_092123307.1 | -
2AGPEAT160: 2-acyl-glycerophospho-ethanolamine acyltransferase (n-C16:0) | 2-Acyl-sn-glycero-3-phosphoethanolamine (n-C16:0) + ATP + Hexadecanoate (n-C16:0) → AMP + Phosphatidylethanolamine (dihexadecanoyl, n-C16:0) + Diphosphate | cytosol | 2.3.1.40 | WP_092121913.1 | -
ACPPAT161: Acyl-(acyl carrier protein):phosphate acyltransferase (C16:1) | H+ + Cis-hexadec-9-enoyl-[acyl-carrier protein] (n-C16:1) + Phosphate → Acyl carrier protein + Hexadecanoyl-phosphate (n-C16:1) | cytosol | - | WP_092122085.1 | -
APG3PAT161: Acyl-phosphate:glycerol-3-phosphate acyltransferase (C16:1) | Glycerol 3-phosphate + Hexadecanoyl-phosphate (n-C16:1) → 1-hexadec-9-enoyl-sn-glycerol 3-phosphate + H+ + Phosphate | cytosol | - | WP_092116101.1 | -
AGPAT161: 1-hexadec-7-enoyl-sn-glycerol 3-phosphate O-acyltransferase (n-C16:1) | 1-hexadec-9-enoyl-sn-glycerol 3-phosphate + Cis-hexadec-9-enoyl-[acyl-carrier protein] (n-C16:1) → Acyl carrier protein + 1,2-dihexadec-9-enoyl-sn-glycerol 3-phosphate | cytosol | 2.3.1.51 | WP_092120839.1 or WP_092122454.1 | -
DASYN161: CDP-diacylglycerol synthetase (n-C16:1) | CTP + H+ + 1,2-dihexadec-9-enoyl-sn-glycerol 3-phosphate → CDP-1,2-dihexadec-9-enoylglycerol + Diphosphate | cytosol | 2.7.7.41 | WP_092119131.1 or WP_092121369.1 | -
PGSA161: Phosphatidylglycerol synthase (n-C16:1) | CDP-1,2-dihexadec-9-enoylglycerol + Glycerol 3-phosphate → CMP + H+ + Phosphatidylglycerophosphate (dihexadec-9-enoyl, n-C16:1) | cytosol | 2.7.8.5 | WP_092116683.1 or WP_092118079.1 | -
PGPP161: Phosphatidylglycerol phosphate phosphatase (n-C16:1) | H2O + Phosphatidylglycerophosphate (dihexadec-9-enoyl, n-C16:1) → Phosphatidylglycerol (dihexadec-9-enoyl, n-C16:1) + Phosphate | cytosol | 3.1.3.27 | WP_092116438.1 | -
PSSA161: Phosphatidylserine syntase (n-C16:1) | CDP-1,2-dihexadec-9-enoylglycerol + L-Serine → CMP + H+ + Phosphatidylserine (dihexadec-9-enoyl, n-C16:1) | cytosol | 2.7.8.8 | WP_092116478.1 | -
PSD161: Phosphatidylserine decarboxylase (n-C16:1) | H+ + Phosphatidylserine (dihexadec-9-enoyl, n-C16:1) → CO2 + Phosphatidylethanolamine (dihexadec-9enoyl, n-C16:1) | cytosol | 4.1.1.65 | WP_092116480.1 | -
APH161: Acylphosphatase (C16:1) | H2O + Hexadecanoyl-phosphate (n-C16:1) → 2 H+ + Hexadecenoate (n-C16:1) + Phosphate | cytosol | - | WP_092123307.1 | -
ACPPAT180: Acyl-(acyl carrier protein):phosphate acyltransferase (C18:0) | H+ + Octadecanoyl-ACP (n-C18:0ACP) + Phosphate → Acyl carrier protein + Octadecanoyl-phosphate (n-C18:0) | cytosol | - | WP_092122085.1 | -
APG3PAT180: Acyl-phosphate:glycerol-3-phosphate acyltransferase (C18:0) | Glycerol 3-phosphate + Octadecanoyl-phosphate (n-C18:0) → 1-octadecanoyl-sn-glycerol 3-phosphate + H+ + Phosphate | cytosol | - | WP_092116101.1 | -
AGPAT180: 1-octadecanoyl-sn-glycerol 3-phosphate O-acyltransferase (n-C18:0) | 1-octadecanoyl-sn-glycerol 3-phosphate + Octadecanoyl-ACP (n-C18:0ACP) → Acyl carrier protein + 1,2-dioctadecanoyl-sn-glycerol 3-phosphate | cytosol | 2.3.1.51 | WP_092120839.1 or WP_092122454.1 | -
DASYN180: CDP-diacylglycerol synthetase (n-C18:0) | CTP + H+ + 1,2-dioctadecanoyl-sn-glycerol 3-phosphate → CDP-1,2-dioctadecanoylglycerol + Diphosphate | cytosol | 2.7.7.41 | WP_092119131.1 or WP_092121369.1 | -
PGSA180: Phosphatidylglycerol synthase (n-C18:0) | CDP-1,2-dioctadecanoylglycerol + Glycerol 3-phosphate → CMP + H+ + Phosphatidylglycerophosphate (dioctadecanoyl, n-C18:0) | cytosol | 2.7.8.5 | WP_092116683.1 or WP_092118079.1 | -
PGPP180: Phosphatidylglycerol phosphate phosphatase (n-C18:0) | H2O + Phosphatidylglycerophosphate (dioctadecanoyl, n-C18:0) → Phosphatidylglycerol (dioctadecanoyl, n-C18:0) + Phosphate | cytosol | 3.1.3.27 | WP_092116438.1 | -
PSSA180: Phosphatidylserine syntase (n-C18:0) | CDP-1,2-dioctadecanoylglycerol + L-Serine → CMP + H+ + Phosphatidylserine (dioctadecanoyl, n-C18:0) | cytosol | 2.7.8.8 | WP_092116478.1 | -
PSD180: Phosphatidylserine decarboxylase (n-C18:0) | H+ + Phosphatidylserine (dioctadecanoyl, n-C18:0) → CO2 + Phosphatidylethanolamine (dioctadecanoyl, n-C18:0) | cytosol | 4.1.1.65 | WP_092116480.1 | -
PAPA180: Phosphatidate phosphatase (n-C18:0) | H2O + 1,2-dioctadecanoyl-sn-glycerol 3-phosphate → 1,2-Diacyl-sn-glycerol (dioctadecanoyl, n-C18:0) + Phosphate | cytosol | - | - | -
DAGK180: Diacylglycerol kinase (n-C18:0) | 1,2-Diacyl-sn-glycerol (dioctadecanoyl, n-C18:0) + ATP → ADP + H+ + 1,2-dioctadecanoyl-sn-glycerol 3-phosphate | cytosol | - | WP_092116548.1 | -
APH180: Acylphosphatase (C18:0) | H2O + Octadecanoyl-phosphate (n-C18:0) → 2 H+ + Octadecanoate (n-C18:0) + Phosphate | cytosol | - | WP_092123307.1 | -
2AGPEAT180: 2-acyl-glycerophospho-ethanolamine acyltransferase (n-C18:0) | 2-Acyl-sn-glycero-3-phosphoethanolamine (n-C18:0) + ATP + Octadecanoate (n-C18:0) → AMP + Phosphatidylethanolamine (dioctadecanoyl, n-C18:0) + Diphosphate | cytosol | 2.3.1.40 | WP_092121913.1 | -
ACPPAT181: Acyl-(acyl carrier protein):phosphate acyltransferase (C18:1) | H+ + Cis-octadec-11-enoyl-[acyl-carrier protein] (n-C18:1) + Phosphate → Acyl carrier protein + Octadecanoyl-phosphate (n-C18:1) | cytosol | - | WP_092122085.1 | -
APG3PAT181: Acyl-phosphate:glycerol-3-phosphate acyltransferase (C18:1) | Glycerol 3-phosphate + Octadecanoyl-phosphate (n-C18:1) → 1-octadec-11-enoyl-sn-glycerol 3-phosphate + H+ + Phosphate | cytosol | - | WP_092116101.1 | -
AGPAT181: 1-octadec-7-enoyl-sn-glycerol 3-phosphate O-acyltransferase (n-C18:1) | 1-octadec-11-enoyl-sn-glycerol 3-phosphate + Cis-octadec-11-enoyl-[acyl-carrier protein] (n-C18:1) → Acyl carrier protein + 1,2-dioctadec-11-enoyl-sn-glycerol 3-phosphate | cytosol | 2.3.1.51 | WP_092120839.1 or WP_092122454.1 | -
DASYN181: CDP-diacylglycerol synthetase (n-C18:1) | CTP + H+ + 1,2-dioctadec-11-enoyl-sn-glycerol 3-phosphate → CDP-1,2-dioctadec-11-enoylglycerol + Diphosphate | cytosol | 2.7.7.41 | WP_092119131.1 or WP_092121369.1 | -
PGSA181: Phosphatidylglycerol synthase (n-C18:1) | CDP-1,2-dioctadec-11-enoylglycerol + Glycerol 3-phosphate → CMP + H+ + Phosphatidylglycerophosphate (dioctadec-11-enoyl, n-C18:1) | cytosol | 2.7.8.5 | WP_092116683.1 or WP_092118079.1 | -
PGPP181: Phosphatidylglycerol phosphate phosphatase (n-C18:1) | H2O + Phosphatidylglycerophosphate (dioctadec-11-enoyl, n-C18:1) → Phosphatidylglycerol (dioctadec-11-enoyl, n-C18:1) + Phosphate | cytosol | 3.1.3.27 | WP_092116438.1 | -
PSSA181: Phosphatidylserine syntase (n-C18:1) | CDP-1,2-dioctadec-11-enoylglycerol + L-Serine → CMP + H+ + Phosphatidylserine (dioctadec-11-enoyl, n-C18:1) | cytosol | 2.7.8.8 | WP_092116478.1 | -
PSD181: Phosphatidylserine decarboxylase (n-C18:1) | H+ + Phosphatidylserine (dioctadec-11-enoyl, n-C18:1) → CO2 + Phosphatidylethanolamine (dioctadec-11-enoyl, n-C18:1) | cytosol | 4.1.1.65 | WP_092116480.1 | -
APH181: Acylphosphatase (C18:1) | H2O + Octadecanoyl-phosphate (n-C18:1) → 2 H+ + Octadecenoate (n-C18:1) + Phosphate | cytosol | - | WP_092123307.1 | -
ALR4x: Aldose reductase (acetol) | Acetol + H+ + Nicotinamide adenine dinucleotide - reduced → (R)-Propane-1,2-diol + Nicotinamide adenine dinucleotide | cytosol | - | - | -
DAGK120: Diacylglycerol kinase (n-C12:0) | 1,2-Diacyl-sn-glycerol (didodecanoyl, n-C12:0) + ATP → ADP + H+ + 1,2-didodecanoyl-sn-glycerol 3-phosphate | cytosol | - | WP_092116548.1 | -
G3PD1: Glycerol-3-phosphate dehydrogenase (NAD) | Glycerol 3-phosphate + Nicotinamide adenine dinucleotide ⇌ Dihydroxyacetone phosphate + H+ + Nicotinamide adenine dinucleotide - reduced | cytosol | 1.1.1.94 | WP_092117724.1 | -
PGPP120pp: Phosphatidylglycerol phosphate phosphatase (periplasm, n-C14:0) | H2O + Phosphatidylglycerophosphate (didodecanoyl, n-C12:0) → Phosphatidylglycerol (didodecanoyl, n-C12:0) + Phosphate | periplasm | 3.1.3.27 | WP_092116438.1 | -
CLPNS120pp: Cardiolipin synthase (periplasmic, n-C12:0) | 2 Phosphatidylglycerol (didodecanoyl, n-C12:0) ⇌ Cardiolipin (tetradodecanoyl, n-C12:0) + Glycerol | periplasm | - | WP_092119773.1 or WP_092121601.1 or WP_092123537.1 | -
CLPNH120pp: Cardiolipin hydrolase (periplasm, n-C12:0) | Cardiolipin (tetradodecanoyl, n-C12:0) + H2O → H+ + 1,2-didodecanoyl-sn-glycerol 3-phosphate + Phosphatidylglycerol (didodecanoyl, n-C12:0) | periplasm | - | - | -
PAPA120pp: Phosphatidate phosphatase (periplasmic, n-C12:0) | H2O + 1,2-didodecanoyl-sn-glycerol 3-phosphate → 1,2-Diacyl-sn-glycerol (didodecanoyl, n-C12:0) + Phosphate | periplasm | - | - | -
PLIPA2A120pp: Phospholipase A2 (phosphatidate, n-C12:0) (periplasm) | H2O + 1,2-didodecanoyl-sn-glycerol 3-phosphate → 1-dodecanoyl-sn-glycerol 3-phosphate + Dodecanoate (n-C12:0) + H+ | periplasm | 3.1.1.4 | - | -
LPLIPAL1A120pp: Lysophospholipase L1 (2-acylglycerophosphotidate, n-C12:0) (periplasm) | 1-dodecanoyl-sn-glycerol 3-phosphate + H2O → Dodecanoate (n-C12:0) + Glycerol 3-phosphate + H+ | periplasm | 3.1.1.5 | WP_092123816.1 | -
CLPNS140pp: Cardiolipin synthase (periplasmic, n-C14:0) | 2 Phosphatidylglycerol (ditetradecanoyl, n-C14:0) ⇌ Cardiolipin (tetratetradecanoyl, n-C14:0) + Glycerol | periplasm | - | WP_092119773.1 or WP_092121601.1 or WP_092123537.1 | -
CLPNH140pp: Cardiolipin hydrolase (periplasm, n-C14:0) | Cardiolipin (tetratetradecanoyl, n-C14:0) + H2O → H+ + 1,2-ditetradecanoyl-sn-glycerol 3-phosphate + Phosphatidylglycerol (ditetradecanoyl, n-C14:0) | periplasm | - | - | -
PLIPA2A140pp: Phospholipase A2 (phosphatidate, n-C14:0) (periplasm) | H2O + 1,2-ditetradecanoyl-sn-glycerol 3-phosphate → 1-tetradecanoyl-sn-glycerol 3-phosphate + H+ + Tetradecanoate (n-C14:0) | periplasm | 3.1.1.4 | - | -
LPLIPAL1A140pp: Lysophospholipase L1 (2-acylglycerophosphotidate, n-C14:0) (periplasm) | 1-tetradecanoyl-sn-glycerol 3-phosphate + H2O → Glycerol 3-phosphate + H+ + Tetradecanoate (n-C14:0) | periplasm | 3.1.1.5 | WP_092123816.1 | -
CLPNS141pp: Cardiolipin synthase (periplasmic, n-C14:1) | 2 Phosphatidylglycerol (ditetradec-7-enoyl, n-C14:1) ⇌ Cardiolipin (tetratetradec-7-enoyl, n-C14:1) + Glycerol | periplasm | - | WP_092119773.1 or WP_092121601.1 or WP_092123537.1 | -
CLPNH141pp: Cardiolipin hydrolase (periplasm, n-C14:1) | Cardiolipin (tetratetradec-7-enoyl, n-C14:1) + H2O → H+ + 1,2-ditetradec-7-enoyl-sn-glycerol 3-phosphate + Phosphatidylglycerol (ditetradec-7-enoyl, n-C14:1) | periplasm | - | - | -
PLIPA2A141pp: Phospholipase A2 (phosphatidate, n-C14:1) (periplasm) | H2O + 1,2-ditetradec-7-enoyl-sn-glycerol 3-phosphate → 1-tetradec-7-enoyl-sn-glycerol 3-phosphate + H+ + Tetradecenoate (n-C14:1) | periplasm | 3.1.1.4 | - | -
LPLIPAL1A141pp: Lysophospholipase L1 (2-acylglycerophosphotidate, n-C14:1) (periplasm) | 1-tetradec-7-enoyl-sn-glycerol 3-phosphate + H2O → Glycerol 3-phosphate + H+ + Tetradecenoate (n-C14:1) | periplasm | 3.1.1.5 | WP_092123816.1 | -
CLPNS160pp: Cardiolipin synthase (periplasmic, n-C16:0) | 2 Phosphatidylglycerol (dihexadecanoyl, n-C16:0) ⇌ Cardiolipin (tetrahexadecanoyl, n-C16:0) + Glycerol | periplasm | - | WP_092119773.1 or WP_092121601.1 or WP_092123537.1 | -
CLPNH160pp: Cardiolipin hydrolase (periplasm, n-C16:0) | Cardiolipin (tetrahexadecanoyl, n-C16:0) + H2O → H+ + 1,2-dihexadecanoyl-sn-glycerol 3-phosphate + Phosphatidylglycerol (dihexadecanoyl, n-C16:0) | periplasm | - | - | -
PLIPA2A160pp: Phospholipase A2 (phosphatidate, n-C16:0) (periplasm) | H2O + 1,2-dihexadecanoyl-sn-glycerol 3-phosphate → 1-hexadecanoyl-sn-glycerol 3-phosphate + H+ + Hexadecanoate (n-C16:0) | periplasm | 3.1.1.4 | - | -
LPLIPAL1A160pp: Lysophospholipase L1 (2-acylglycerophosphotidate, n-C16:0) (periplasm) | 1-hexadecanoyl-sn-glycerol 3-phosphate + H2O → Glycerol 3-phosphate + H+ + Hexadecanoate (n-C16:0) | periplasm | 3.1.1.5 | WP_092123816.1 | -
CLPNS161pp: Cardiolipin synthase (periplasmic, n-C16:1) | 2 Phosphatidylglycerol (dihexadec-9-enoyl, n-C16:1) ⇌ Cardiolipin (tetrahexadec-9-enoyl, n-C16:1) + Glycerol | periplasm | - | WP_092119773.1 or WP_092121601.1 or WP_092123537.1 | -
CLPNH161pp: Cardiolipin hydrolase (periplasm, n-C16:1) | Cardiolipin (tetrahexadec-9-enoyl, n-C16:1) + H2O → H+ + 1,2-dihexadec-9-enoyl-sn-glycerol 3-phosphate + Phosphatidylglycerol (dihexadec-9-enoyl, n-C16:1) | periplasm | - | - | -
PLIPA2A161pp: Phospholipase A2 (phosphatidate, n-C16:1) (periplasm) | H2O + 1,2-dihexadec-9-enoyl-sn-glycerol 3-phosphate → 1-hexadec-9-enoyl-sn-glycerol 3-phosphate + H+ + Hexadecenoate (n-C16:1) | periplasm | - | - | -
LPLIPAL1A161pp: Lysophospholipase L1 (2-acylglycerophosphotidate, n-C16:1) (periplasm) | 1-hexadec-9-enoyl-sn-glycerol 3-phosphate + H2O → Glycerol 3-phosphate + H+ + Hexadecenoate (n-C16:1) | periplasm | - | WP_092123816.1 | -
CLPNS180pp: Cardiolipin synthase (periplasmic, n-C18:0) | 2 Phosphatidylglycerol (dioctadecanoyl, n-C18:0) ⇌ Cardiolipin (tetraoctadecanoyl, n-C18:0) + Glycerol | periplasm | - | WP_092119773.1 or WP_092121601.1 or WP_092123537.1 | -
CLPNH180pp: Cardiolipin hydrolase (periplasm, n-C18:0) | Cardiolipin (tetraoctadecanoyl, n-C18:0) + H2O → H+ + 1,2-dioctadecanoyl-sn-glycerol 3-phosphate + Phosphatidylglycerol (dioctadecanoyl, n-C18:0) | periplasm | - | - | -
PLIPA2A180pp: Phospholipase A2 (phosphatidate, n-C18:0) (periplasm) | H2O + 1,2-dioctadecanoyl-sn-glycerol 3-phosphate → 1-octadecanoyl-sn-glycerol 3-phosphate + H+ + Octadecanoate (n-C18:0) | periplasm | 3.1.1.4 | - | -
LPLIPAL1A180pp: Lysophospholipase L1 (2-acylglycerophosphotidate, n-C18:0) (periplasm) | 1-octadecanoyl-sn-glycerol 3-phosphate + H2O → Glycerol 3-phosphate + H+ + Octadecanoate (n-C18:0) | periplasm | 3.1.1.5 | WP_092123816.1 | -
CLPNS181pp: Cardiolipin synthase (periplasmic, n-C18:1) | 2 Phosphatidylglycerol (dioctadec-11-enoyl, n-C18:1) ⇌ Cardiolipin (tetraoctadec-11-enoyl, n-C18:1) + Glycerol | periplasm | - | WP_092119773.1 or WP_092121601.1 or WP_092123537.1 | -
CLPNH181pp: Cardiolipin hydrolase (periplasm, n-C18:1) | Cardiolipin (tetraoctadec-11-enoyl, n-C18:1) + H2O → H+ + 1,2-dioctadec-11-enoyl-sn-glycerol 3-phosphate + Phosphatidylglycerol (dioctadec-11-enoyl, n-C18:1) | periplasm | - | - | -
PLIPA2A181pp: Phospholipase A2 (phosphatidate, n-C18:1) (periplasm) | H2O + 1,2-dioctadec-11-enoyl-sn-glycerol 3-phosphate → 1-octadec-11-enoyl-sn-glycerol 3-phosphate + H+ + Octadecenoate (n-C18:1) | periplasm | - | - | -
LPLIPAL1A181pp: Lysophospholipase L1 (2-acylglycerophosphotidate, n-C18:1) (periplasm) | 1-octadec-11-enoyl-sn-glycerol 3-phosphate + H2O → Glycerol 3-phosphate + H+ + Octadecenoate (n-C18:1) | periplasm | - | WP_092123816.1 | -
PGPP140pp: Phosphatidylglycerol phosphate phosphatase (periplasm, n-C14:0) | H2O + Phosphatidylglycerophosphate (ditetradecanoyl, n-C14:0) → Phosphatidylglycerol (ditetradecanoyl, n-C14:0) + Phosphate | periplasm | - | WP_092116438.1 | -
PGPP141pp: Phosphatidylglycerol phosphate phosphatase (periplasm, n-C14:1) | H2O + Phosphatidylglycerophosphate (ditetradec-7-enoyl, n-C14:1) → Phosphatidylglycerol (ditetradec-7-enoyl, n-C14:1) + Phosphate | periplasm | - | WP_092116438.1 | -
PGPP160pp: Phosphatidylglycerol phosphate phosphatase (periplasm, n-C16:0) | H2O + Phosphatidylglycerophosphate (dihexadecanoyl, n-C16:0) → Phosphatidylglycerol (dihexadecanoyl, n-C16:0) + Phosphate | periplasm | 3.1.3.27 | WP_092116438.1 | -
PGPP161pp: Phosphatidylglycerol phosphate phosphatase (periplasm, n-C16:1) | H2O + Phosphatidylglycerophosphate (dihexadec-9-enoyl, n-C16:1) → Phosphatidylglycerol (dihexadec-9-enoyl, n-C16:1) + Phosphate | periplasm | 3.1.3.27 | WP_092116438.1 | -
PGPP180pp: Phosphatidylglycerol phosphate phosphatase (periplasm, n-C18:0) | H2O + Phosphatidylglycerophosphate (dioctadecanoyl, n-C18:0) → Phosphatidylglycerol (dioctadecanoyl, n-C18:0) + Phosphate | periplasm | 3.1.3.27 | WP_092116438.1 | -
PGPP181pp: Phosphatidylglycerol phosphate phosphatase (periplasm, n-C18:1) | H2O + Phosphatidylglycerophosphate (dioctadec-11-enoyl, n-C18:1) → Phosphatidylglycerol (dioctadec-11-enoyl, n-C18:1) + Phosphate | periplasm | 3.1.3.27 | WP_092116438.1 | -
PLIPA2E120pp: Phospholipase A2 (phosphatidylethanolamine, n-C12:0) (periplasm) | H2O + Phosphatidylethanolamine (didodecanoyl, n-C12:0) → 1-Acyl-sn-glycero-3-phosphoethanolamine (n-C12:0) + Dodecanoate (n-C12:0) + H+ | periplasm | - | - | -
LPLIPAL1E120pp: Lysophospholipase L1 (2-acylglycerophosphoethanolamine, n-C12:0) (periplasm) | 1-Acyl-sn-glycero-3-phosphoethanolamine (n-C12:0) + H2O → Dodecanoate (n-C12:0) + Sn-Glycero-3-phosphoethanolamine + H+ | periplasm | - | WP_092123816.1 | -
PLIPA2E140pp: Phospholipase A2 (phosphatidylethanolamine, n-C14:0) (periplasm) | H2O + Phosphatidylethanolamine (ditetradecanoyl, n-C14:0) → 1-Acyl-sn-glycero-3-phosphoethanolamine (n-C14:0) + H+ + Tetradecanoate (n-C14:0) | periplasm | - | - | -
LPLIPAL1E140pp: Lysophospholipase L1 (2-acylglycerophosphoethanolamine, n-C14:0) (periplasm) | 1-Acyl-sn-glycero-3-phosphoethanolamine (n-C14:0) + H2O → Sn-Glycero-3-phosphoethanolamine + H+ + Tetradecanoate (n-C14:0) | periplasm | - | WP_092123816.1 | -
PLIPA2E141pp: Phospholipase A2 (phosphatidylethanolamine, n-C14:1) (periplasm) | H2O + Phosphatidylethanolamine (ditetradec-7-enoyl, n-C14:1) → 1-Acyl-sn-glycero-3-phosphoethanolamine (n-C14:1) + H+ + Tetradecenoate (n-C14:1) | periplasm | - | - | -
LPLIPAL1E141pp: Lysophospholipase L1 (2-acylglycerophosphoethanolamine, n-C14:1) (periplasm) | 1-Acyl-sn-glycero-3-phosphoethanolamine (n-C14:1) + H2O → Sn-Glycero-3-phosphoethanolamine + H+ + Tetradecenoate (n-C14:1) | periplasm | - | WP_092123816.1 | -
PLIPA2E160pp: Phospholipase A2 (phosphatidylethanolamine, n-C16:0) (periplasm) | H2O + Phosphatidylethanolamine (dihexadecanoyl, n-C16:0) → 1-Acyl-sn-glycero-3-phosphoethanolamine (n-C16:0) + H+ + Hexadecanoate (n-C16:0) | periplasm | - | - | -
LPLIPAL1E160pp: Lysophospholipase L1 (2-acylglycerophosphoethanolamine, n-C16:0) (periplasm) | 1-Acyl-sn-glycero-3-phosphoethanolamine (n-C16:0) + H2O → Sn-Glycero-3-phosphoethanolamine + H+ + Hexadecanoate (n-C16:0) | periplasm | - | WP_092123816.1 | -
PLIPA2E161pp: Phospholipase A2 (phosphatidylethanolamine, n-C16:1) (periplasm) | H2O + Phosphatidylethanolamine (dihexadec-9enoyl, n-C16:1) → 1-Acyl-sn-glycero-3-phosphoethanolamine (n-C16:1) + H+ + Hexadecenoate (n-C16:1) | periplasm | - | - | -
LPLIPAL1E161pp: Lysophospholipase L1 (2-acylglycerophosphoethanolamine, n-C16:1) (periplasm) | 1-Acyl-sn-glycero-3-phosphoethanolamine (n-C16:1) + H2O → Sn-Glycero-3-phosphoethanolamine + H+ + Hexadecenoate (n-C16:1) | periplasm | - | WP_092123816.1 | -
PLIPA2E180pp: Phospholipase A2 (phosphatidylethanolamine, n-C18:0) (periplasm) | H2O + Phosphatidylethanolamine (dioctadecanoyl, n-C18:0) → 1-Acyl-sn-glycero-3-phosphoethanolamine (n-C18:0) + H+ + Octadecanoate (n-C18:0) | periplasm | - | - | -
LPLIPAL1E180pp: Lysophospholipase L1 (2-acylglycerophosphoethanolamine, n-C18:0) (periplasm) | 1-Acyl-sn-glycero-3-phosphoethanolamine (n-C18:0) + H2O → Sn-Glycero-3-phosphoethanolamine + H+ + Octadecanoate (n-C18:0) | periplasm | - | WP_092123816.1 | -
PLIPA2E181pp: Phospholipase A2 (phosphatidylethanolamine, n-C18:1) (periplasm) | H2O + Phosphatidylethanolamine (dioctadec-11-enoyl, n-C18:1) → 1-Acyl-sn-glycero-3-phosphoethanolamine (n-C18:1) + H+ + Octadecenoate (n-C18:1) | periplasm | - | - | -
LPLIPAL1E181pp: Lysophospholipase L1 (2-acylglycerophosphoethanolamine, n-C18:1) (periplasm) | 1-Acyl-sn-glycero-3-phosphoethanolamine (n-C18:1) + H2O → Sn-Glycero-3-phosphoethanolamine + H+ + Octadecenoate (n-C18:1) | periplasm | - | WP_092123816.1 | -

Genes: WP_092121913.1, WP_092122085.1, WP_092120839.1, WP_092122454.1, WP_092116101.1, WP_092123307.1, WP_092119773.1, WP_092121601.1, WP_092123537.1, WP_092116548.1, WP_092119131.1, WP_092121369.1, WP_092117724.1, WP_092123816.1, WP_092116438.1, WP_092116683.1, WP_092118079.1, WP_092116480.1, WP_092116478.1